1,2-propanediol degradation in Clostridium intestinale URNW

Class: Polyol metabolism. Proteins placed by automatic annotation (unreviewed entries).

Member: phosphate propanoyltransferase (EC 2.3.1.222). Genes: CINTURNW_0724 (U2PYX5)
  propanoyl-CoA + phosphate = propanoyl phosphate + CoA [RHEA:28046]
